# Acylcarnitine (4E)-3-Hydroxydodec-4-enedioylcarnitine (SMP0124026, PW125482)

Organism: Homo sapiens
Category: Metabolic

## Summary
(4E)-3-Hydroxydodec-4-enedioylcarnitine is an acylcarnitine. The general role of acylcarnitines is to transport acyl-groups, organic acids and fatty acids, from the cytoplasm into the mitochondria so that they can be broken down to produce energy. As part of this process, (4E)-3-hydroxydodec-4-enedioic acid is first transported into the cell via the long-chain fatty acid transport protein 1 (FATP1). Once inside the cell it undergoes a reaction to form an acyl-CoA derivative called (4E)-3-hydroxydodec-4-enedioyl-CoA. This reaction is facilitated by the long-chain fatty-acid CoA ligase 1 protein, which adds a CoA moiety to appropriate acyl groups. Many acyl-CoA groups will then further react with other zwitterionic compounds such as carnitine (to form acylcarnitines) and amino acids (to form acyl amides). The carnitine needed to form acylcarnitines inside the cell is transported into the cell by the organic cation/carnitine transporter 2. In forming an acylcarnitine derivative, (4E)-3-hydroxydodec-4-enedioyl-CoA reacts with L-carnitine to form (4E)-3-hydroxydodec-4-enedioylcarnitine. This reaction is catalyzed by carnitine O-palmitoyltransferase. This enzyme resides in the mitochondrial outer membrane. While this reaction takes place, the (4E)-3-hydroxydodec-4-enedioylcarnitine is moved into the mitochondrial intermembrane space. Following the reaction, the newly synthesized acylcarnitine is transported into the mitochondrial matrix by a mitochondrial carnitine/acylcarnitine carrier protein found in the mitochondrial inner membrane. Once in the matrix, (4E)-3-hydroxydodec-4-enedioylcarnitine can react with the carnitine O-palmitoyltransferase 2 enzyme found in the mitochondrial inner membrane to once again form (4E)-3-hydroxydodec-4-enedioyl-CoA and L-carnitine. (4E)-3-Hydroxydodec-4-enedioyl-CoA then enters into the mitochondrial beta-oxidation pathway to form aceytl-CoA. Acetyl-CoA can go on to enter the TCA cycle, or it can react with L-carnitine to form L-acetylcarnitine in a reaction catalyzed by Carnitine O-acetyltransferase. This reaction can occur in both directions, and L-acetylcarnitine and CoA can react to form acetyl-CoA and L-carnitine in certain circumstances. Finally, acetyl-CoA in the cytosol can be catalyzed by acetyl-CoA carboxylase 1 to form malonyl-CoA, which inhibits the action of carnitine O-palmitoyltransferase 1, thereby preventing (4E)-3-hydroxydodec-4-enedioylcarnitine from forming and thereby preventing it from being transported into the mitochondria.

## Proteins
Carnitine O-palmitoyltransferase 1, liver isoform (CPT1A, P50416); Long-chain fatty acid transport protein 1 (SLC27A1, Q6PCB7); Mitochondrial carnitine/acylcarnitine carrier protein (SLC25A20, O43772); Long-chain-fatty-acid--CoA ligase 1 (ACSL1, P33121); Acetyl-CoA carboxylase 1 (ACACA, Q13085); Malonyl-CoA decarboxylase, mitochondrial (MLYCD, O95822); Carnitine O-palmitoyltransferase 2, mitochondrial (CPT2, P23786); Carnitine O-acetyltransferase (CRAT, P43155); Transporter

## Genes in the diagram
SLC22A5

## Compounds and other labels in the diagram
Acetyl-CoA; Adenosine monophosphate; Adenosine triphosphate; Biotin; Carbon dioxide; Coenzyme A; Fatty Acids; L-Acetylcarnitine; L-Carnitine; Magnesium; Malonyl-CoA; Manganese; Pyrophosphate

## Reactions among these elements
1. Malonyl-CoA => Acetyl-CoA + Carbon dioxide; enzyme: Malonyl-CoA decarboxylase, mitochondrial (MLYCD)
2. Acetyl-CoA + L-Carnitine <=> L-Acetylcarnitine + Coenzyme A; enzyme: Carnitine O-acetyltransferase (CRAT)
3. L-Acetylcarnitine + L-Carnitine => Acetyl-CoA + Coenzyme A; enzyme: Carnitine O-acetyltransferase (CRAT)
4. Acetyl-CoA => Malonyl-CoA; enzyme: Acetyl-CoA carboxylase 1 (ACACA)

## References
PMID 1607358, PMID 8584017, PMID 14702039, PMID 12189492, PMID 7892212